Organism: Pseudorhizobium banfieldiae NT-26, genome GCF_000967425.1 (Alphaproteobacteria); 33 of 33 orthologous groups of one pathway present.

- RplA, Ribosomal protein L1 (COG0081): NT26_RS07050 (WP_052638097.1, 231 aa)
- RplB, Ribosomal protein L2 (COG0090): NT26_RS07125 (WP_052638124.1, 278 aa)
- RplC, Ribosomal protein L3 (COG0087): NT26_RS07110 (WP_052638117.1, 213 aa)
- RplD, Ribosomal protein L4 (COG0088): NT26_RS07115 (WP_052638119.1, 206 aa)
- RplE, Ribosomal protein L5 (COG0094): NT26_RS07170 (WP_052638140.1, 185 aa)
- RplF, Ribosomal protein L6P/L9E (COG0097): NT26_RS07185 (WP_052638146.1, 177 aa)
- RplI, Ribosomal protein L9 (COG0359): NT26_RS05385 (WP_052637780.1, 191 aa)
- RplJ, Ribosomal protein L10 (COG0244): NT26_RS07055 (WP_052638099.1, 172 aa)
- RplK, Ribosomal protein L11 (COG0080): NT26_RS07045 (WP_052638095.1, 143 aa)
- RplL, Ribosomal protein L7/L12 (COG0222): NT26_RS07060 (WP_052638101.1, 125 aa)
- RplM, Ribosomal protein L13 (COG0102): NT26_RS05975 (WP_052637888.1, 154 aa)
- RplN, Ribosomal protein L14 (COG0093): NT26_RS07160 (WP_052638136.1, 122 aa)
- RplO, Ribosomal protein L15 (COG0200): NT26_RS07205 (WP_052638149.1, 157 aa)
- RplP, Ribosomal protein L16/L10AE (COG0197): NT26_RS07145 (WP_052638130.1, 137 aa)
- RplQ, Ribosomal protein L17 (COG0203): NT26_RS07235 (WP_052638154.1, 141 aa)
- RplR, Ribosomal protein L18 (COG0256): NT26_RS07190 (WP_052638147.1, 120 aa)
- RplS, Ribosomal protein L19 (COG0335): NT26_RS16955 (WP_052640465.1, 177 aa)
- RplT, Ribosomal protein L20 (COG0292): NT26_RS20125 (WP_052641460.1, 134 aa)
- RplU, Ribosomal protein L21 (COG0261): NT26_RS15115 (WP_052639910.1, 103 aa)
- RplV, Ribosomal protein L22 (COG0091): NT26_RS07135 (WP_052638126.1, 129 aa)
- RplW, Ribosomal protein L23 (COG0089): NT26_RS07120 (WP_052638122.1, 97 aa)
- RplX, Ribosomal protein L24 (COG0198): NT26_RS07165 (WP_052638138.1, 102 aa)
- RplY, Ribosomal protein L25 (general stress protein Ctc) (COG1825): NT26_RS11145 (WP_052638889.1, 204 aa)
- RpmA, Ribosomal protein L27 (COG0211): NT26_RS15120 (WP_052639912.1, 89 aa)
- RpmB, Ribosomal protein L28 (COG0227): NT26_RS16355 (WP_052640325.1, 99 aa)
- RpmC, Ribosomal protein L29 (COG0255): NT26_RS07150 (WP_052638132.1, 66 aa)
- RpmD, Ribosomal protein L30/L7E (COG1841): NT26_RS07200 (WP_006728669.1, 69 aa)
- RpmE, Ribosomal protein L31 (COG0254): NT26_RS12885 (WP_052639260.1, 73 aa)
- RpmF, Ribosomal protein L32 (COG0333): NT26_RS17175 (WP_006724402.1, 61 aa)
- RpmG, Ribosomal protein L33 (COG0267): NT26_RS06220 (WP_052637931.1, 55 aa)
- RpmH, Ribosomal protein L34 (COG0230): NT26_RS00270 (WP_052636689.1, 45 aa)
- RpmI, Ribosomal protein L35 (COG0291): NT26_RS20120 (WP_052641458.1, 67 aa)
- RpmJ, Ribosomal protein L36 (COG0257): NT26_RS12955 (WP_003497670.1, 41 aa)

Pathway or system: Ribosome 50S subunit.
